Organism: Seonamhaeicola marinus. Proteins placed by automatic annotation (unreviewed entries).

Sub-pathway: 1,4-dihydroxy-2-naphthoate from chorismate
Step 2 of 7: 2-succinyl-5-enolpyruvyl-6-hydroxy-3-cyclohexene-1-carboxylic-acid synthase (EC 2.2.1.9). Genes: menD (FUA24_10180, A0A5D0I768)
  isochorismate + 2-oxoglutarate + H(+) = 5-enolpyruvoyl-6-hydroxy-2-succinyl-cyclohex-3-ene-1-carboxylate + CO2 [RHEA:25593]
Step 6 of 7: 1,4-dihydroxy-2-naphthoyl-CoA synthase (EC 4.1.3.36). Genes: menB (FUA24_10095, A0A5D0I4U1)
  2-succinylbenzoyl-CoA + H(+) = 1,4-dihydroxy-2-naphthoyl-CoA + H2O [RHEA:26562]

Pathway: 1,4-dihydroxy-2-naphthoate biosynthesis (quinol/quinone metabolism) in Seonamhaeicola marinus.
